A6JFH4
Organism: Rattus norvegicus (translated from human by orthology)
Identifier: A6JFH4

Regulation collected from pathway and interaction resources:
Myc (Myc proto-oncogene protein) inhibits A6JFH4 [SPIKE; PMID 17093053]
Signalling regulators without a cited paper, each acts on A6JFH4: A6J4J4 [SPIKE]
Foxp3 regulates transcription of A6JFH4 [HTRIdb; PMID 20554955]